Base excision repair - Pseudomonas knackmussii
KEGG pathway pkc03410
Organism: Pseudomonas knackmussii (Prokaryotes > Bacteria > other Gammaproteobacteria > Pseudomonas)
Derived from the reference map by orthology, which does not show that the pathway is active here.
Class: Genetic Information Processing > Replication and repair

Genes:
  nth (PKB_1448): Endonuclease III [K10773; EC 3.2.2.-, 4.2.99.18]
  ung (PKB_4183): Uracil-DNA glycosylase [K03648; EC 3.2.2.27]
  mutY (PKB_5436): A/G-specific adenine glycosylase [K03575; EC 3.2.2.31]
  PKB_0705: Putative 3-methyladenine DNA glycosylase [K03652; EC 3.2.2.21]
  mutM (PKB_0377): Formamidopyrimidine-DNA glycosylase [K10563; EC 3.2.2.23, 4.2.99.18]
  alkA (PKB_1893): DNA-3-methyladenine glycosidase II [K01247; EC 3.2.2.21]
  tag (PKB_0010): DNA-3-methyladenine glycosylase 1 [K01246; EC 3.2.2.20]
  PKB_2340: G:T/U mismatch-specific DNA glycosylase [K03649; EC 3.2.2.28]
  xthA (PKB_3125): Exodeoxyribonuclease III [K01142; EC 3.1.11.2]
  crc (PKB_5663): catabolite repression control protein [K01142; EC 3.1.11.2]
  polA (PKB_0217): DNA polymerase I [K02335; EC 2.7.7.7]
  recJ (PKB_1103): Single-stranded-DNA-specific exonuclease recJ [K07462; EC 3.1.-.-]
  ligA (PKB_2032): DNA ligase [K01972; EC 6.5.1.2]
  ligB (PKB_5363): DNA ligase B [K01972; EC 6.5.1.2]
